MapMan bin: Cytoskeleton organisation > microtubular network > microtubule dynamics > microtubule (MT) plus-end-tracking
Species: Cucumis sativus
Database: MapMan bin assignment (MapMan store resource 536)
Identifier: 20.1.5.1
Parent bin: Cytoskeleton organisation > microtubular network > microtubule dynamics
Child terms with annotated genes: Cytoskeleton organisation > microtubular network > microtubule dynamics > microtubule (MT) plus-end-tracking > MT plus-end-tracking protein (EB1) (3); Cytoskeleton organisation > microtubular network > microtubule dynamics > microtubule (MT) plus-end-tracking > MT plus-end-tracking protein (GPT) (2); Cytoskeleton organisation > microtubular network > microtubule dynamics > microtubule (MT) plus-end-tracking > MT plus-end-tracking protein (SPR1) (2)

Cytoskeleton organisation > microtubular network > microtubule dynamics > microtubule (MT) plus-end-tracking > MT plus-end-tracking protein (EB1) (3):
- csav3_1g005310
- csav3_2g035590
- csav3_6g043540

Cytoskeleton organisation > microtubular network > microtubule dynamics > microtubule (MT) plus-end-tracking > MT plus-end-tracking protein (GPT) (2):
csav3_3g035550, csav3_5g026000

Cytoskeleton organisation > microtubular network > microtubule dynamics > microtubule (MT) plus-end-tracking > MT plus-end-tracking protein (SPR1) (2):
csav3_4g005890, csav3_6g033710
